Organism: Sus scrofa

Inferred computationally, by protein orthology, from the curated human pathway; names of forms and residue numbers follow that pathway's proteins.

Steps (the source gives no order):

Reaction 1: TDG excises 5-carboxylcytosine
Equation: DNA containing 5-caC + TDG => 5-caC + TDG:AP-dsDNA
Compartment: nucleoplasm
Catalyst: TDG, DNA N-glycosylase activity (EC 3.2.2)
Where:
  5-caC = 5-carboxycytosine
  TDG:AP-dsDNA = complex of Ghost homologue of AP-dsDNA, TDG
Evidence (PubMed): 22327402, 21862836, 18587051, 22962365, 21817016

Reaction 2: TDG excises 5-formylcytosine
Equation: TDG + DNA containing 5-fC => TDG:AP-dsDNA + 5-fC
Compartment: nucleoplasm
Catalyst: TDG, DNA N-glycosylase activity (EC 3.2.2)
Where:
  5-fC = 5-formylcytosine
Evidence (PubMed): 22327402, 21862836, 18587051, 21817016

Genes (1): TDG

Pathway: Oxidative demethylation of DNA
Reactome R-SSC-5221030; GO: chromosomal 5-methylcytosine DNA demethylation, oxidation pathway (GO:0141167)

Parent pathway: Epigenetic regulation of gene expression

Evidence (PubMed): 23727577, 22974304, 22956496, 20639862, 19372391, 22156206, 21496894, 21460836, 21778364, 21295276, 24153300, 27036965, 21451524, 23770080, 21321204, 24050399, 21817016, 24045206